Organism: Kosakonia oryzendophytica. Proteins placed by automatic annotation (unreviewed entries).

Sub-pathway: malonyl-CoA from acetyl-CoA
Step 1 of 1: biotin carboxylase (EC 6.3.4.14). Genes: GA0061071_11864 (A0A1C4E7G2)
  N(6)-biotinyl-L-lysyl-[protein] + hydrogencarbonate + ATP = N(6)-carboxybiotinyl-L-lysyl-[protein] + ADP + phosphate + H(+) [RHEA:13501]
Step 1 of 1: acetyl-CoA carboxytransferase (EC 2.1.3.15). Genes: accD (GA0061071_101400, A0A1C3Z6H6), accA (GA0061071_102580, A0A1C4AAX3)
  N(6)-carboxybiotinyl-L-lysyl-[protein] + acetyl-CoA = N(6)-biotinyl-L-lysyl-[protein] + malonyl-CoA [RHEA:54728]

Pathway: malonyl-CoA biosynthesis (lipid metabolism) in Kosakonia oryzendophytica.
